Organism: Microcebus murinus. Proteins placed by automatic annotation (unreviewed entries).

Sub-pathway: (S)-dihydroorotate from bicarbonate
Step 2 of 3: aspartate carbamoyltransferase (EC 2.1.3.2); carbamoyl-phosphate synthase (glutamine-hydrolyzing) (EC 6.3.5.5); dihydroorotase (EC 3.5.2.3); carbamoyl-phosphate synthase (ammonia) (EC 6.3.4.16); glutaminase (EC 3.5.1.2). Genes: CAD (A0A8B7I1L9)
  carbamoyl phosphate + L-aspartate = N-carbamoyl-L-aspartate + phosphate + H(+) [RHEA:20013]
  hydrogencarbonate + L-glutamine + 2 ATP + H2O = carbamoyl phosphate + L-glutamate + 2 ADP + phosphate + 2 H(+) [RHEA:18633]
  (S)-dihydroorotate + H2O = N-carbamoyl-L-aspartate + H(+) [RHEA:24296]
  hydrogencarbonate + NH4(+) + 2 ATP = carbamoyl phosphate + 2 ADP + phosphate + 2 H(+) [RHEA:18029]
  L-glutamine + H2O = L-glutamate + NH4(+) [RHEA:15889]

Sub-pathway: orotate from (S)-dihydroorotate (quinone route)
Step 1 of 1: dihydroorotate dehydrogenase (quinone) (EC 1.3.5.2). Genes: DHODH (A0A8B7WRY5)
  (S)-dihydroorotate + a quinone = orotate + a quinol [RHEA:30187]

Sub-pathway: UMP from orotate
Step 2 of 2: orotidine-5'-phosphate decarboxylase (EC 4.1.1.23); orotate phosphoribosyltransferase (EC 2.4.2.10). Genes: UMPS (A0A8C5YIU0)
  orotidine 5'-phosphate + H(+) = UMP + CO2 [RHEA:11596]
  orotidine 5'-phosphate + diphosphate = orotate + 5-phospho-alpha-D-ribose 1-diphosphate [RHEA:10380]

Pathway: UMP biosynthesis via de novo pathway (pyrimidine metabolism) in Microcebus murinus.
